A KEGG organism pathway
Organism: Sphingobacterium oryzagri (Prokaryotes > Bacteria > Bacteroidota > Sphingobacterium)
Projected from a reference pathway through KEGG orthologs, so not all of it need apply to this organism.
Only part of this genome's gene assignments is listed here.

[Reaction sequence 1]
Step 1: Glycine + Lipoylprotein <=> [Protein]-S8-aminomethyldihydrolipoyllysine + CO2 (R03425, EC 1.4.4.2). Catalysed by glycine cleavage system P protein (glycine dehydrogenase): gcvP (PQ465_20785).
Step 2: [Protein]-S8-aminomethyldihydrolipoyllysine + Tetrahydrofolate <=> Dihydrolipoylprotein + 5,10-Methylenetetrahydrofolate + Ammonia (R04125, EC 2.1.2.10). Catalysed by glycine cleavage system T protein (aminomethyltransferase): gcvT (PQ465_20880).
Step 3: Dihydrolipoylprotein => Lipoylprotein. Dihydrolipoylprotein + NAD+ <=> Lipoylprotein + NADH + H+ (R03815, EC 1.8.1.4). Catalysed by dihydrolipoyl dehydrogenase: lpdA (PQ465_17625), lpdA (PQ465_17640).
Step 4: From the substrate of step 2: Glycine + Tetrahydrofolate => Ammonia + 5,10-Methylenetetrahydrofolate. Glycine + Tetrahydrofolate + NAD+ <=> 5,10-Methylenetetrahydrofolate + Ammonia + CO2 + NADH + H+ (R01221, EC 1.4.1.27). Catalysed by glycine cleavage system P protein (glycine dehydrogenase): gcvP; dihydrolipoyl dehydrogenase: lpdA; glycine cleavage system T protein (aminomethyltransferase): gcvT; glycine cleavage system H protein: gcvH (PQ465_00060).

[Reaction sequence 2 (genes listed for only part of it)]
Step 1: L-Aspartate => 4-Phospho-L-aspartate. ATP + L-Aspartate <=> ADP + 4-Phospho-L-aspartate (R00480, EC 2.7.2.4). Catalysed by bifunctional aspartokinase / homoserine dehydrogenase 1: thrA (PQ465_04105).
Step 2: 4-Phospho-L-aspartate => L-Aspartate 4-semialdehyde. Reaction R02291.
Step 3: L-Aspartate 4-semialdehyde <=> L-Homoserine. L-Homoserine + NAD+ <=> L-Aspartate 4-semialdehyde + NADH + H+ (R01773, EC 1.1.1.3). Catalysed by bifunctional aspartokinase / homoserine dehydrogenase 1: thrA. Alternatively: L-Homoserine + NADP+ <=> L-Aspartate 4-semialdehyde + NADPH + H+ (R01775, EC 1.1.1.3). Catalysed by bifunctional aspartokinase / homoserine dehydrogenase 1: thrA.
Step 4: L-Homoserine => O-Phospho-L-homoserine. Reaction R01771.
Step 5: O-Phospho-L-homoserine => L-Threonine. O-Phospho-L-homoserine + H2O <=> L-Threonine + Orthophosphate (R01466, EC 4.2.3.1). Catalysed by threonine synthase: thrC (PQ465_04115).

[Reaction sequence 3 (genes listed for only part of it)]
Step 1: 3-Phospho-D-glycerate <=> 3-Phosphonooxypyruvate. 3-Phospho-D-glycerate + NAD+ <=> 3-Phosphonooxypyruvate + NADH + H+ (R01513, EC 1.1.1.95). Catalysed by D-3-phosphoglycerate dehydrogenase / 2-oxoglutarate reductase: PQ465_02415.
Step 2: 3-Phosphonooxypyruvate <=> O-Phospho-L-serine. O-Phospho-L-serine + 2-Oxoglutarate <=> 3-Phosphonooxypyruvate + L-Glutamate (R04173, EC 2.6.1.52). Catalysed by phosphoserine aminotransferase: serC (PQ465_09515).
Step 3: O-Phospho-L-serine => L-Serine. Reaction R00582.

[Further reactions]
- L-Serine => Pyruvate. L-Serine <=> Pyruvate + Ammonia (R00220, EC 4.3.1.19). Catalysed by threonine dehydratase: ilvA (PQ465_01385).
- L-Cystathionine <=> L-Cysteine. L-Cystathionine + H2O <=> L-Cysteine + Ammonia + 2-Oxobutanoate (R01001, EC 4.4.1.1). Catalysed by cystathionine gamma-lyase: PQ465_15205.
- Glycine <=> L-2-Amino-3-oxobutanoic acid. Acetyl-CoA + Glycine <=> CoA + L-2-Amino-3-oxobutanoic acid (R00371, EC 2.3.1.29). Catalysed by glycine C-acetyltransferase: kbl (PQ465_20125).
- L-Allothreonine => L-2-Amino-3-oxobutanoic acid. L-Allothreonine + NADP+ <=> L-2-Amino-3-oxobutanoic acid + NADPH + H+ (R10851, EC 1.1.1.381). Catalysed by 3-hydroxy acid dehydrogenase / malonic semialdehyde reductase: PQ465_06120.
- L-Threonine => 2-Oxobutanoate. L-Threonine <=> 2-Oxobutanoate + Ammonia (R00996, EC 4.3.1.19). Catalysed by threonine dehydratase: ilvA.
- L-Serine => L-Tryptophan. L-Serine + Indoleglycerol phosphate <=> L-Tryptophan + D-Glyceraldehyde 3-phosphate + H2O (R02722, EC 4.2.1.20). Catalysed by tryptophan synthase alpha chain: trpA (PQ465_17570).
- 2-Phospho-D-glycerate <=> 3-Phospho-D-glycerate (R01518, EC 5.4.2.12). Catalysed by 2,3-bisphosphoglycerate-independent phosphoglycerate mutase: gpmI (PQ465_05815).

This pathway is Glycine, serine and threonine metabolism - Sphingobacterium oryzagri.
KEGG pathway sop00260
Class: Metabolism > Amino acid metabolism

[Modules complete in this genome]
- Glycine cleavage system (M00621)
